Organism: Kribbella antiqua. Proteins placed by automatic annotation (unreviewed entries).

Sub-pathway: sirohydrochlorin from precorrin-2
Step 1 of 1: precorrin-2 dehydrogenase (EC 1.3.1.76). Genes: EV646_10252 (A0A4R2IW29)
  precorrin-2 + NAD(+) = sirohydrochlorin + NADH + 2 H(+) [RHEA:15613]

Pathway: siroheme biosynthesis (porphyrin-containing compound metabolism) in Kribbella antiqua.
